Organism: Vaccinium macrocarpon
Source: MapMan bin assignment (PLAZA 5.0)

Genes assigned to this bin (2):
- vmacro02978
- vmacro06981

MapMan bin: Amino acid metabolism > biosynthesis > shikimate family > tryptophan > anthranilate synthase heterodimer > subunit alpha
Identifier: 4.1.5.3.1.1
Parent bin: Amino acid metabolism > biosynthesis > shikimate family > tryptophan > anthranilate synthase heterodimer
